Selenocysteinyl-tRNA(Sec) biosynthesis in Sagittula stellata E-37

Class: Aminoacyl-tRNA biosynthesis. Proteins placed by automatic annotation (unreviewed entries).

Sub-pathway: L-seryl-tRNA(Sec) from L-serine and tRNA(Sec)
Step 1 of 1: serine--tRNA ligase (EC 6.1.1.11). Genes: serS (SSE37_25068, A3K9Z7)
  tRNA(Sec) + L-serine + ATP = L-seryl-tRNA(Sec) + AMP + diphosphate + H(+) [RHEA:42580]
  tRNA(Ser) + L-serine + ATP = L-seryl-tRNA(Ser) + AMP + diphosphate + H(+) [RHEA:12292]
